Coenzyme F420 biosynthesis in Geodermatophilus africanus

Class: Cofactor biosynthesis. Proteins placed by automatic annotation (unreviewed entries).

Member: phosphoenolpyruvate guanylyltransferase (EC 2.7.7.105). Genes: fbiD (SAMN05660209_01468, A0A1H3F222)
  phosphoenolpyruvate + GTP + H(+) = enolpyruvoyl-2-diphospho-5'-guanosine + diphosphate [RHEA:30519]
